# RNA polymerase - Haemophilus sp. oral taxon 036
KEGG pathway hay03020
Organism: Haemophilus sp. oral taxon 036 (Prokaryotes > Bacteria > other Gammaproteobacteria > Haemophilus)
Projected from a reference pathway through KEGG orthologs, so not all of it need apply to this organism.
Class: Genetic Information Processing > Transcription

Genes
rpoB (C3V42_04895): DNA-directed RNA polymerase subunit beta [K03043; EC 2.7.7.6]
rpoC (C3V42_04900): DNA-directed RNA polymerase subunit beta' [K03046; EC 2.7.7.6]
C3V42_05160: DNA-directed RNA polymerase subunit alpha [K03040; EC 2.7.7.6]
C3V42_07530: DNA-directed RNA polymerase subunit omega [K03060; EC 2.7.7.6]
